# Folate transport and metabolism - Mycolicibacterium frederiksbergense
KEGG pathway mfre04981
Organism: Mycolicibacterium frederiksbergense (Prokaryotes > Bacteria > Actinomycetota > Mycolicibacterium)
Projected from a reference pathway through KEGG orthologs, so not all of it need apply to this organism.
Only part of this genome's gene assignments is listed here.
Class: Organismal Systems > Digestive system

Genes
metH (EXE63_29855): 5-methyltetrahydrofolate--homocysteine methyltransferase [K00548; EC 2.1.1.13]
